Selenocysteinyl-tRNA(Sec) biosynthesis in Microlunatus sagamiharensis

Class: Aminoacyl-tRNA biosynthesis. Proteins placed by automatic annotation (unreviewed entries).

Sub-pathway: L-seryl-tRNA(Sec) from L-serine and tRNA(Sec)
Step 1 of 1: serine--tRNA ligase (EC 6.1.1.11). Genes: serS (SAMN04488544_3661, A0A1H2NBP7)
  tRNA(Sec) + L-serine + ATP = L-seryl-tRNA(Sec) + AMP + diphosphate + H(+) [RHEA:42580]
  tRNA(Ser) + L-serine + ATP = L-seryl-tRNA(Ser) + AMP + diphosphate + H(+) [RHEA:12292]

Sub-pathway: selenocysteinyl-tRNA(Sec) from L-seryl-tRNA(Sec) (bacterial route)
Step 1 of 1: L-seryl-tRNA(Sec) selenium transferase (EC 2.9.1.1). Genes: selA (SAMN04488544_0376, A0A1H2LJX8)
  L-seryl-tRNA(Sec) + selenophosphate + H(+) = L-selenocysteinyl-tRNA(Sec) + phosphate [RHEA:22728]
